Organism: Thellungiella parvula
Source: PlantRegMap
Method: promoter scan with the factor's binding motif, no further support

Genes with the motif in their promoter (216):
Tp1g00640, Tp1g00680, Tp1g02760, Tp1g04370, Tp1g04410, Tp1g06380, Tp1g07070, Tp1g07100, Tp1g08000, Tp1g08170, Tp1g10480, Tp1g10490, Tp1g12020, Tp1g12120, Tp1g12740, Tp1g12830, Tp1g13320, Tp1g14490, Tp1g14620, Tp1g14960, Tp1g18220, Tp1g24650, Tp1g27820, Tp1g27970, Tp1g28570,
Tp1g29930, Tp1g33080, Tp1g33390, Tp1g33540, Tp1g34380, Tp1g36890, Tp1g38470, Tp1g38950, Tp1g39860, Tp1g41840, Tp2g00660, Tp2g02180, Tp2g03270, Tp2g06540, Tp2g07560, Tp2g08140, Tp2g08390, Tp2g08400, Tp2g08560, Tp2g12640, Tp2g16060, Tp2g16080, Tp2g16110, Tp2g19250, Tp2g19400,
Tp2g20850, Tp2g22500, Tp2g22670, Tp2g23260, Tp2g23390, Tp2g24600, Tp2g26670, Tp2g26730, Tp2g27610, Tp2g29970, Tp3g00280, Tp3g00820, Tp3g00830, Tp3g03430, Tp3g04350, Tp3g05220, Tp3g05340, Tp3g07020, Tp3g07380, Tp3g08190, Tp3g08200, Tp3g09540, Tp3g09720, Tp3g11660, Tp3g12910,
Tp3g13920, Tp3g14960, Tp3g16230, Tp3g18560, Tp3g19700, Tp3g20580, Tp3g20760, Tp3g21850, Tp3g23430, Tp3g23440, Tp3g23640, Tp3g33040, Tp4g00520, Tp4g01540, Tp4g02930, Tp4g03100, Tp4g03460, Tp4g06200, Tp4g07340, Tp4g14120, Tp4g14130, Tp4g14140, Tp4g14490, Tp4g14500, Tp4g14600,
Tp4g14920, Tp4g15380, Tp4g16530, Tp4g21020, Tp4g21260, Tp4g21430, Tp4g21910, Tp4g22120, Tp4g24050, Tp4g25860, Tp4g26130, Tp4g26990, Tp4g27040, Tp4g27890, Tp4g28580, Tp4g29890, Tp4g30030, Tp5g00200, Tp5g01730, Tp5g02110, Tp5g02920, Tp5g03450, Tp5g03730, Tp5g04620, Tp5g06080,
Tp5g07710, Tp5g09280, Tp5g10430, Tp5g10550, Tp5g13990, Tp5g14540, Tp5g15240, Tp5g15610, Tp5g16420, Tp5g16560, Tp5g19870, Tp5g23840, Tp5g23930, Tp5g26710, Tp5g26970, Tp5g28830, Tp5g29930, Tp5g30920, Tp5g33110, Tp5g34400, Tp5g35230, Tp5g35690, Tp5g35980, Tp6g01470, Tp6g03130,
Tp6g04620, Tp6g06240, Tp6g07440, Tp6g07750, Tp6g11640, Tp6g12810, Tp6g12970, Tp6g13360, Tp6g14630, Tp6g15430, Tp6g16390, Tp6g16670, Tp6g18160, Tp6g18700, Tp6g19230, Tp6g20500, Tp6g24710, Tp6g24730, Tp6g24790, Tp6g26300, Tp6g28980, Tp6g29510, Tp6g33040, Tp6g33100, Tp6g33110,
Tp6g34260, Tp6g34490, Tp6g35510, Tp6g36990, Tp6g37490, Tp6g38330, Tp6g40020, Tp6g41090, Tp7g00440, Tp7g01070, Tp7g01740, Tp7g04660, Tp7g07100, Tp7g09010, Tp7g10140, Tp7g11130, Tp7g13310, Tp7g14760, Tp7g16170, Tp7g17750, Tp7g21130, Tp7g22380, Tp7g23900, Tp7g24870, Tp7g26600,
Tp7g27670, Tp7g27840, Tp7g29180, Tp7g29790, Tp7g31290, Tp7g31510, Tp7g31780, Tp7g33980, Tp7g34040, Tp7g34350, Tp7g34360, Tp7g35070, Tp7g35410, Tp7g36160, Tp7g37410, Tp7g37420

Regulon: Tp5g30530 targets
